Pathway: Hedgehog signaling pathway - fly - Papilio machaon (common yellow swallowtail)
KEGG pathway pmac04341
Organism: Papilio machaon (common yellow swallowtail) (Eukaryotes > Animals > Insects > Lepidoptera)
Projected from a reference pathway through KEGG orthologs, so not all of it need apply to this organism.
Class: Environmental Information Processing > Signal transduction

Hedgehog (Hh) signaling plays essential roles in embryonic development and adult tissue homeostasis. It is first elucidated by genetic studies in Drosophila and the core of the Hh signaling pathway is conserved in evolution. The Hh signaling components include an important complex composed of Cos2, Fu, SuFu and Ci. In the absence of Hh, Ptc inhibits Smo and the complex promotes the formation of the Ci's repressor form CiR. In the presentation of Hh, binding Hh to Ptc relieves Smo repression, which results in Ci's activation and then the increased transcription of Hh target genes in the nucleus.

Interactions and regulation (reference wiring, genes placed by orthology)
- Key: -> activation, -| inhibition, => induced expression, =| repressed expression, --- binding, -+- dissociation, ..> indirect effect, -/- lost interaction, ... state change.
- ptc -| smo
- hh --- boi
- hh -> ptc (binding/association)
- boi --- ptc
- Su(fu) --- ci
- cos --- ci; fu; Pka-C1 group (Pka-C1, 106708555 [PKA], 106708556 [PKA], 106708557 [PKA], 106714263 [PKA]); CKIalpha/gish/dco; sgg
- sgg -> ci (phosphorylation)
- CKIalpha/gish/dco -> ci (phosphorylation)
- Pka-C1 group -> ci (phosphorylation)
- Smurf -> ptc
- fu -| Su(fu)
- fu -> cos; ci (phosphorylation)
- Su(fu) -| ci
- cos --- smo
- CKIalpha/gish/dco -> smo (phosphorylation)
- Pka-C1 group -> smo (phosphorylation)
- The complex of Cul1 + 106708696 [SKP1] + Roc1a ubiquitinates ci
- ci =| rdx group (rdx, 106711959 [SPOP], 106711970 [SPOP], 106719778 [SPOP]); ptc; dpp; Inv/106709476 [EN]
- The complex of Cul3 + rdx group ubiquitinates ci
- ci => rdx group; ptc; dpp; Inv/106709476 [EN]

Genes
- ptc (106709248): protein patched-like [K06225]
- smo (106721014): protein smoothened isoform X1 [K06226]
- cos (106715001): kinesin-like protein costa [K06227]
- fu (106718374): serine/threonine-protein kinase fused [K06228; EC 2.7.11.1]
- 106708555: cAMP-dependent protein kinase catalytic subunit-like [K04345; EC 2.7.11.11]
- 106708556: cAMP-dependent protein kinase catalytic subunit alpha-like [K04345; EC 2.7.11.11]
- 106708557: cAMP-dependent protein kinase catalytic subunit alpha-like [K04345; EC 2.7.11.11]
- Pka-C1 (106708672): cAMP-dependent protein kinase catalytic subunit [K04345; EC 2.7.11.11]
- 106714263: cAMP-dependent protein kinase catalytic subunit alpha-like [K04345; EC 2.7.11.11]
- CKIalpha (106717347): casein kinase I isoform alpha-like [K08957; EC 2.7.11.1]
- gish (106717464): casein kinase I isoform gamma-2 [K08958; EC 2.7.11.1]
- dco (106718061): casein kinase I isoform epsilon-like [K08960; EC 2.7.11.1]
- sgg (106711245): glycogen synthase kinase-3 beta isoform X1 [K03083; EC 2.7.11.26]
- ci (106708970): transcriptional activator cubitus interruptus-like [K16799]
- Su(fu) (106720879): suppressor of fused homolog [K06229]
- Cul1 (106715294): cullin-1 [K03347]
- 106708696: S-phase kinase-associated protein 1 [K03094]
- Roc1a (106708735): RING-box protein 1A [K03868; EC 2.3.2.32]
- 106711959: uncharacterized protein LOC106711959 [K10523]
- 106711970: BTB and MATH domain-containing protein 43-like [K10523]
- 106719778: speckle-type POZ protein-like [K10523]
- rdx (106720763): speckle-type POZ protein [K10523]
- dpp (106715051): protein decapentaplegic [K04662]
- 106709476: segmentation polarity homeobox protein engrailed-like [K09319]
- Inv (106709482): homeobox protein invected-like isoform X1 [K09319]
- hh (106717415): desert hedgehog protein [K06224]
- rasp (106717650): protein-cysteine N-palmitoyltransferase Rasp [K24678; EC 2.3.1.-]
- disp (106716012): protein dispatched [K24680]
- boi (106708366): interference hedgehog-like [K20245]
- Smurf (106717545): E3 ubiquitin-protein ligase SMURF1 [K04678; EC 2.3.2.26]
- Cul3 (106710702): LOW QUALITY PROTEIN: cullin-3 [K03869]
